Coenzyme metabolism > tetrahydrofolate metabolism > p-aminobenzoate biosynthesis
Panicum hallii, MapMan bin assignment (PLAZA 5.0)

Identifier: 7.5.1
Parent bin: Coenzyme metabolism > tetrahydrofolate metabolism
Child terms with annotated genes: Coenzyme metabolism > tetrahydrofolate metabolism > p-aminobenzoate biosynthesis > aminodeoxychorismate synthase (1); Coenzyme metabolism > tetrahydrofolate metabolism > p-aminobenzoate biosynthesis > aminodeoxychorismate lyase (3)

Coenzyme metabolism > tetrahydrofolate metabolism > p-aminobenzoate biosynthesis > aminodeoxychorismate synthase (1):
- Pahal.4G026100

Coenzyme metabolism > tetrahydrofolate metabolism > p-aminobenzoate biosynthesis > aminodeoxychorismate lyase (3):
Pahal.1G110600, Pahal.5G537600, Pahal.3G069300
